Polypeptide chain elongation in Halothiobacillus diazotrophicus

Class: Protein biosynthesis. Proteins placed by automatic annotation (unreviewed entries).

Other members. Genes: efp (A9404_12480, A0A191ZJQ6)
